Nucleotide excision repair - Streptococcus ilei I-P16
KEGG pathway sip03420
Organism: Streptococcus ilei I-P16 (Prokaryotes > Bacteria > Bacilli > Streptococcus)
Derived from the reference map by orthology, which does not show that the pathway is active here.
Class: Genetic Information Processing > Replication and repair

[Genes]
- N597_09170: transcription-repair coupling factor [K03723; EC 5.6.2.4]
- uvrA (N597_07315): excinuclease ABC subunit A [K03701]
- N597_04740: excinuclease ABC subunit B [K03702]
- N597_03595: excinuclease ABC subunit C [K03703]
- N597_03020: ATP-dependent DNA helicase PcrA [K03657; EC 5.6.2.4]
- N597_09795: DNA polymerase I [K02335; EC 2.7.7.7]
- N597_05385: DNA ligase LigA [K01972; EC 6.5.1.2]
